A KEGG organism pathway
Organism: Alteromonas algae (Prokaryotes > Bacteria > other Gammaproteobacteria > Alteromonas)
Derived from the reference map by orthology, which does not show that the pathway is active here.
Only part of this genome's gene assignments is listed here.

Reactions:
* Enzyme N6-(dihydrolipoyl)lysine => Enzyme N6-(lipoyl)lysine. Enzyme N6-(dihydrolipoyl)lysine + NAD+ <=> Enzyme N6-(lipoyl)lysine + NADH + H+ (R07618, EC 1.8.1.4). Catalysed by dihydrolipoyl dehydrogenase: lpdA (ACOJRU_13125).
* 2-Methylbut-2-enoyl-CoA => (2S,3S)-3-Hydroxy-2-methylbutanoyl-CoA. (2S,3S)-3-Hydroxy-2-methylbutanoyl-CoA <=> 2-Methylbut-2-enoyl-CoA + H2O (R04204, EC 4.2.1.17). Catalysed by 3-hydroxyacyl-CoA dehydrogenase / enoyl-CoA hydratase / 3-hydroxybutyryl-CoA epimerase: fadJ (ACOJRU_05635); 3-hydroxyacyl-CoA dehydrogenase / enoyl-CoA hydratase / 3-hydroxybutyryl-CoA epimerase / enoyl-CoA isomerase: fadB (ACOJRU_02595).
* (2S,3S)-3-Hydroxy-2-methylbutanoyl-CoA <=> 2-Methylacetoacetyl-CoA. (2S,3S)-3-Hydroxy-2-methylbutanoyl-CoA + NAD+ <=> 2-Methylacetoacetyl-CoA + NADH + H+ (R04203, EC 1.1.1.35). Catalysed by 3-hydroxyacyl-CoA dehydrogenase / enoyl-CoA hydratase / 3-hydroxybutyryl-CoA epimerase: fadJ; 3-hydroxyacyl-CoA dehydrogenase / enoyl-CoA hydratase / 3-hydroxybutyryl-CoA epimerase / enoyl-CoA isomerase: fadB.
* 2-Methylacetoacetyl-CoA => Propanoyl-CoA + Acetyl-CoA. Propanoyl-CoA + Acetyl-CoA <=> CoA + 2-Methylacetoacetyl-CoA (R00927, EC 2.3.1.16). Catalysed by acetyl-CoA acyltransferase: fadI (ACOJRU_05630).
* Acetyl-CoA <=> Acetoacetyl-CoA. 2 Acetyl-CoA <=> CoA + Acetoacetyl-CoA (R00238, EC 2.3.1.16). Catalysed by acetyl-CoA acyltransferase: fadI.
* 2-Methylprop-2-enoyl-CoA => (S)-3-Hydroxyisobutyryl-CoA. 2-Methylprop-2-enoyl-CoA + H2O <=> (S)-3-Hydroxyisobutyryl-CoA (R04224, EC 4.2.1.17). Catalysed by 3-hydroxyacyl-CoA dehydrogenase / enoyl-CoA hydratase / 3-hydroxybutyryl-CoA epimerase: fadJ; 3-hydroxyacyl-CoA dehydrogenase / enoyl-CoA hydratase / 3-hydroxybutyryl-CoA epimerase / enoyl-CoA isomerase: fadB.
* (S)-3-Hydroxyisobutyrate <=> (S)-Methylmalonate semialdehyde. (S)-3-Hydroxyisobutyrate + NAD+ <=> (S)-Methylmalonate semialdehyde + NADH + H+ (R05066, EC 1.1.1.31). Catalysed by 3-hydroxyisobutyrate dehydrogenase: mmsB (ACOJRU_09135).
* 3-Methylcrotonyl-CoA <=> 3-Hydroxyisovaleryl-CoA. 3-Hydroxyisovaleryl-CoA <=> 3-Methylcrotonyl-CoA + H2O (R04137, EC 4.2.1.17). Catalysed by 3-hydroxyacyl-CoA dehydrogenase / enoyl-CoA hydratase / 3-hydroxybutyryl-CoA epimerase: fadJ; 3-hydroxyacyl-CoA dehydrogenase / enoyl-CoA hydratase / 3-hydroxybutyryl-CoA epimerase / enoyl-CoA isomerase: fadB.

The pathway described above: Valine, leucine and isoleucine degradation - Alteromonas algae
KEGG pathway aale00280
Class: Metabolism > Amino acid metabolism

Modules complete in this genome:
* Leucine degradation, leucine => acetoacetate + acetyl-CoA (M00036)
